Purine salvage in Gottschalkia acidurici 9a

Genome GCF_000299355.1 (Tissierellia); 3 of 5 orthologous groups present.

- XapA, Purine nucleoside phosphorylase (COG0005; EC 2.4.2.1): CURI_RS07070 (WP_014967552.1, 272 aa)
- Apt, Adenine/guanine phosphoribosyltransferases (COG0503; EC 2.4.2.7): CURI_RS06015 (WP_014967339.1, 191 aa), CURI_RS08690 (WP_014967879.1, 170 aa), CURI_RS11940 (WP_014968517.1, 274 aa)
- HptA, Hypoxanthine-guanine phosphoribosyltransferase (COG0634; EC 2.4.2.8): CURI_RS11840 (WP_014968497.1, 178 aa)
Not found in this genome: DeoD (COG0813), Hpt1 (COG2236)
